Transport, Inner Membrane in Hyphomicrobium nitrativorans NL23
Subsystem of EMBL GEMs Hyphomicrobium nitrativorans NL23, a genome-scale metabolic model of Hyphomicrobium nitrativorans NL23. It holds 109 reactions and 35 genes.
The model file names no subsystems; reactions are grouped by the subsystem or pathway that their identifiers have in BiGG, VMH, KEGG or MetaCyc, so a group may be only a fragment of its pathway.

1. 2-Acyl-sn-glycero-3-phosphatidate (n-C12:0) transporter via facilitated diffusion (periplasm) (2AGPA120tipp)
   2-dodecanoyl-sn-glycerol 3-phosphate [periplasm] => 2-dodecanoyl-sn-glycerol 3-phosphate [cytosol]

2. 2-Acyl-sn-glycero-3-phosphatidate (n-C14:0) transporter via facilitated diffusion (periplasm) (2AGPA140tipp)
   2-tetradecanoyl-sn-glycerol 3-phosphate [periplasm] => 2-tetradecanoyl-sn-glycerol 3-phosphate [cytosol]

3. 2-Acyl-sn-glycero-3-phosphatidate (n-C14:1) transporter via facilitated diffusion (periplasm) (2AGPA141tipp)
   2-tetradec-7-enoyl-sn-glycerol 3-phosphate [periplasm] => 2-tetradec-7-enoyl-sn-glycerol 3-phosphate [cytosol]

4. 2-Acyl-sn-glycero-3-phosphatidate (n-C16:0) transporter via facilitated diffusion (periplasm) (2AGPA160tipp)
   2-hexadecanoyl-sn-glycerol 3-phosphate [periplasm] => 2-hexadecanoyl-sn-glycerol 3-phosphate [cytosol]

5. 2-Acyl-sn-glycero-3-phosphatidate (n-C16:1) transporter via facilitated diffusion (periplasm) (2AGPA161tipp)
   2-hexadec-9-enoyl-sn-glycerol 3-phosphate [periplasm] => 2-hexadec-9-enoyl-sn-glycerol 3-phosphate [cytosol]

6. 2-Acyl-sn-glycero-3-phosphatidate (n-C18:0) transporter via facilitated diffusion (periplasm) (2AGPA180tipp)
   2-octadecanoyl-sn-glycerol 3-phosphate [periplasm] => 2-octadecanoyl-sn-glycerol 3-phosphate [cytosol]

7. 2-Acyl-sn-glycero-3-phosphatidate (n-C18:1) transporter via facilitated diffusion (periplasm) (2AGPA181tipp)
   2-octadec-11-enoyl-sn-glycerol 3-phosphate [periplasm] => 2-octadec-11-enoyl-sn-glycerol 3-phosphate [cytosol]

8. 2-Acyl-sn-glycero-3-phosphoethanolamine (n-C12:0) transporter via facilitated diffusion (periplasm) (2AGPE120tipp)
   2-Acyl-sn-glycero-3-phosphoethanolamine (n-C12:0) [periplasm] => 2-Acyl-sn-glycero-3-phosphoethanolamine (n-C12:0) [cytosol]

9. 2-Acyl-sn-glycero-3-phosphoethanolamine (n-C14:0) transporter via facilitated diffusion (periplasm) (2AGPE140tipp)
   2-Acyl-sn-glycero-3-phosphoethanolamine (n-C14:0) [periplasm] => 2-Acyl-sn-glycero-3-phosphoethanolamine (n-C14:0) [cytosol]

10. 2-Acyl-sn-glycero-3-phosphoethanolamine (n-C14:1) transporter via facilitated diffusion (periplasm) (2AGPE141tipp)
   2-Acyl-sn-glycero-3-phosphoethanolamine (n-C14:1) [periplasm] => 2-Acyl-sn-glycero-3-phosphoethanolamine (n-C14:1) [cytosol]

11. 2-Acyl-sn-glycero-3-phosphoethanolamine (n-C16:0) transporter via facilitated diffusion (periplasm) (2AGPE160tipp)
   2-Acyl-sn-glycero-3-phosphoethanolamine (n-C16:0) [periplasm] => 2-Acyl-sn-glycero-3-phosphoethanolamine (n-C16:0) [cytosol]

12. 2-Acyl-sn-glycero-3-phosphoethanolamine (n-C16:1) transporter via facilitated diffusion (periplasm) (2AGPE161tipp)
   2-Acyl-sn-glycero-3-phosphoethanolamine (n-C16:1) [periplasm] => 2-Acyl-sn-glycero-3-phosphoethanolamine (n-C16:1) [cytosol]

13. 2-Acyl-sn-glycero-3-phosphoethanolamine (n-C18:0) transporter via facilitated diffusion (periplasm) (2AGPE180tipp)
   2-Acyl-sn-glycero-3-phosphoethanolamine (n-C18:0) [periplasm] => 2-Acyl-sn-glycero-3-phosphoethanolamine (n-C18:0) [cytosol]

14. 2-Acyl-sn-glycero-3-phosphoethanolamine (n-C18:1) transporter via facilitated diffusion (periplasm) (2AGPE181tipp)
   2-Acyl-sn-glycero-3-phosphoethanolamine (n-C18:1) [periplasm] => 2-Acyl-sn-glycero-3-phosphoethanolamine (n-C18:1) [cytosol]

15. 2-Acyl-sn-glycero-3-phosphoglycerol (n-C12:0) transporter via facilitated diffusion (periplasm) (2AGPG120tipp)
   2-Acyl-sn-glycero-3-phosphoglycerol (n-C12:0) [periplasm] => 2-Acyl-sn-glycero-3-phosphoglycerol (n-C12:0) [cytosol]

16. 2-Acyl-sn-glycero-3-phosphoglycerol (n-C14:0) transporter via facilitated diffusion (periplasm) (2AGPG140tipp)
   2-Acyl-sn-glycero-3-phosphoglycerol (n-C14:0) [periplasm] => 2-Acyl-sn-glycero-3-phosphoglycerol (n-C14:0) [cytosol]

17. 2-Acyl-sn-glycero-3-phosphoglycerol (n-C14:1) transporter via facilitated diffusion (periplasm) (2AGPG141tipp)
   2-Acyl-sn-glycero-3-phosphoglycerol (n-C14:1) [periplasm] => 2-Acyl-sn-glycero-3-phosphoglycerol (n-C14:1) [cytosol]

18. 2-Acyl-sn-glycero-3-phosphoglycerol (n-C16:0) transporter via facilitated diffusion (periplasm) (2AGPG160tipp)
   2-Acyl-sn-glycero-3-phosphoglycerol (n-C16:0) [periplasm] => 2-Acyl-sn-glycero-3-phosphoglycerol (n-C16:0) [cytosol]

19. 2-Acyl-sn-glycero-3-phosphoglycerol (n-C16:1) transporter via facilitated diffusion (periplasm) (2AGPG161tipp)
   2-Acyl-sn-glycero-3-phosphoglycerol (n-C16:1) [periplasm] => 2-Acyl-sn-glycero-3-phosphoglycerol (n-C16:1) [cytosol]

20. 2-Acyl-sn-glycero-3-phosphoglycerol (n-C18:0) transporter via facilitated diffusion (periplasm) (2AGPG180tipp)
   2-Acyl-sn-glycero-3-phosphoglycerol (n-C18:0) [periplasm] => 2-Acyl-sn-glycero-3-phosphoglycerol (n-C18:0) [cytosol]

21. 2-Acyl-sn-glycero-3-phosphoglycerol (n-C18:1) transporter via facilitated diffusion (periplasm) (2AGPG181tipp)
   2-Acyl-sn-glycero-3-phosphoglycerol (n-C18:1) [periplasm] => 2-Acyl-sn-glycero-3-phosphoglycerol (n-C18:1) [cytosol]

22. 2DHGLCNkt tpp (2DHGLCNkt_tpp)
   H+ [periplasm] + 2-Dehydro-D-gluconate [periplasm] => H+ [cytosol] + 2-Dehydro-D-gluconate [cytosol]

23. D Glycerate 2 phosphate phosphate antiporter periplasm (2PGt6pp)
   Phosphate [cytosol] + D-Glycerate 2-phosphate [periplasm] => D-Glycerate 2-phosphate [cytosol] + Phosphate [periplasm]

24. 3OXOADPt LPAREN pp RPAREN (3OXOADPt_pp)
   H+ [periplasm] + 3-Oxoadipate [periplasm] <=> H+ [cytosol] + 3-Oxoadipate [cytosol]

25. 3 Phospho D glycerate phosphate antiporter periplasm (3PGt6pp)
   Phosphate [cytosol] + 3-Phospho-D-glycerate [periplasm] => 3-Phospho-D-glycerate [cytosol] + Phosphate [periplasm]

26. 4 hydroxyphenylacetate transport in via proton symport periplasm (4HOXPACt2pp)
   H+ [periplasm] + 4-Hydroxyphenylacetate [periplasm] => H+ [cytosol] + 4-Hydroxyphenylacetate [cytosol]
   Genes: WP_081717820.1

27. 4-hydroxy-L-threonine transport (4HTHRtrpp)
   H+ [periplasm] + 4-Hydroxy-L-threonine [periplasm] <=> 4-Hydroxy-L-threonine [cytosol] + H+ [cytosol]

28. Cisaconitate transport periplasm (ACONCtupp)
   Cis-Aconitate [periplasm] => Cis-Aconitate [cytosol]

29. Acetate reversible transport via proton symport (periplasm) (ACt2rpp)
   Acetate [periplasm] + H+ [periplasm] <=> Acetate [cytosol] + H+ [cytosol]
   Genes: WP_023788458.1

30. Na+/Acetate symport (periplasm) (ACt4pp)
   Acetate [periplasm] + Sodium [periplasm] <=> Acetate [cytosol] + Sodium [cytosol]
   Genes: WP_023787259.1 or WP_023788458.1

31. L-arginine transport via ABC system (periplasm) (ARGabcpp), EC 3.6.3.21
   ATP [cytosol] + H2O [cytosol] + L-Arginine [periplasm] => ADP [cytosol] + L-Arginine [cytosol] + H+ [cytosol] + Phosphate [cytosol]
   Genes: WP_023788338.1 and WP_023788340.1 and WP_023788341.1 and WP_023788342.1

32. L-aspartate transport via ABC system (periplasm) (ASPabcpp), EC 3.6.3.21
   ATP [cytosol] + H2O [cytosol] + L-Aspartate [periplasm] => ADP [cytosol] + L-Aspartate [cytosol] + H+ [cytosol] + Phosphate [cytosol]
   Genes: WP_023788338.1 and WP_023788340.1 and WP_023788341.1 and WP_023788342.1

33. Butyrate transport via proton symport, reversible (periplasm) (BUTt2rpp)
   Butyrate (n-C4:0) [periplasm] + H+ [periplasm] <=> Butyrate (n-C4:0) [cytosol] + H+ [cytosol]
   Genes: WP_023788458.1

34. Butyrate transport via sodium symport (periplasm) (BUTt4pp)
   Butyrate (n-C4:0) [periplasm] + Sodium [periplasm] => Butyrate (n-C4:0) [cytosol] + Sodium [cytosol]
   Genes: WP_023788458.1

35. CO2 transporter via diffusion (periplasm) (CO2tpp)
   CO2 [periplasm] <=> CO2 [cytosol]
   Genes: none (spontaneous)

36. Chromate transport via ABC system (periplasm) (CRO4abcpp)
   ATP [cytosol] + H2O [cytosol] + Chromate [periplasm] => ADP [cytosol] + H+ [cytosol] + Phosphate [cytosol] + Chromate [cytosol]
   Genes: WP_023788594.1 and WP_023788595.1 and WP_023788596.1 and WP_023788600.1

37. L-cysteine export via facilitated transport (CYStpp)
   L-Cysteine [cytosol] => L-Cysteine [periplasm]
   Genes: WP_023787483.1

38. D-lactate transport via proton symport (periplasm) (D_LACt2pp)
   H+ [periplasm] + D-Lactate [periplasm] <=> H+ [cytosol] + D-Lactate [cytosol]
   Genes: WP_023786806.1

39. Deoxy D ribose transport via proton symport periplasm (DRIBtpp)
   H+ [periplasm] + Deoxyribose [periplasm] <=> H+ [cytosol] + Deoxyribose [cytosol]

40. 1-deoxy-d-xyluose transport (DXYLUDtpp)
   H+ [periplasm] + 1-deoxy-D-xylulose [periplasm] => 1-deoxy-D-xylulose [cytosol] + H+ [cytosol]

41. Ethanol reversible transport via diffusion (periplasm) (ETOHtrpp)
   Ethanol [periplasm] <=> Ethanol [cytosol]
   Genes: none (spontaneous)

42. Fatty-acid--CoA ligase (isobutanoate transport via vectoral Co-A coupling) (FACOAL40It2pp)
   ATP [cytosol] + CoA [cytosol] + H+ [periplasm] + Isobutyrate [periplasm] => AMP [cytosol] + H+ [cytosol] + Diphosphate [cytosol] + Isobutyryl-CoA [cytosol]

43. Enterochelin transport (secretion) (FEENTERtpp)
   Enterochelin [cytosol] + H+ [periplasm] => H+ [cytosol] + Enterochelin [periplasm]
   Genes: WP_023785731.1

44. Formamide transport (FOAMtrpp)
   Formamide [cytosol] <=> Formamide [periplasm]

45. Fructose transport via PEP:Pyr PTS (f6p generating) (periplasm) (FRUpts2pp)
   Phosphoenolpyruvate [cytosol] + D-Fructose [periplasm] => D-Fructose 6-phosphate [cytosol] + Pyruvate [cytosol]

46. Pyruvate reversible transport via proton symport (periplasm) (PYRt2rpp)
   H+ [periplasm] + Pyruvate [periplasm] <=> H+ [cytosol] + Pyruvate [cytosol]
   Genes: WP_023788458.1

47. L-glutamate transport via ABC system (periplasm) (GLUabcpp), EC 3.6.3.21
   ATP [cytosol] + H2O [cytosol] + L-Glutamate [periplasm] => ADP [cytosol] + L-Glutamate [cytosol] + H+ [cytosol] + Phosphate [cytosol]
   Genes: WP_023788338.1 and WP_023788340.1 and WP_023788341.1 and WP_023788342.1

48. Glycolate transport via proton symport, reversible (periplasm) (GLYCLTt2rpp)
   Glycolate [periplasm] + H+ [periplasm] <=> Glycolate [cytosol] + H+ [cytosol]
   Genes: WP_023786806.1

49. Glycolate transport via sodium symport (periplasm) (GLYCLTt4pp)
   Glycolate [periplasm] + Sodium [periplasm] => Glycolate [cytosol] + Sodium [cytosol]
   Genes: WP_023787259.1

50. Glycerol transport via channel (periplasm) (GLYCtpp)
   Glycerol [cytosol] <=> Glycerol [periplasm]
   Genes: none (spontaneous)

51. Glutathione export via ABC system (cytoplasm to periplasm) (GTHRDabc2pp)
   ATP [cytosol] + Reduced glutathione [cytosol] + H2O [cytosol] => ADP [cytosol] + H+ [cytosol] + Phosphate [cytosol] + Reduced glutathione [periplasm]
   Genes: WP_023787008.1

52. H2O transport via diffusion (periplasm) (H2Otpp)
   H2O [periplasm] <=> H2O [cytosol]
   Genes: WP_023788334.1 (can also be spontaneous)

53. Hexanoate transport via proton symport, reversible (periplasm) (HEXt2rpp)
   H+ [periplasm] + Hexanoate (n-C6:0) [periplasm] <=> H+ [cytosol] + Hexanoate (n-C6:0) [cytosol]

54. L-histidine transport via ABC system (periplasm) (HISabcpp), EC 3.6.3.21
   ATP [cytosol] + H2O [cytosol] + L-Histidine [periplasm] => ADP [cytosol] + H+ [cytosol] + L-Histidine [cytosol] + Phosphate [cytosol]
   Genes: WP_023788338.1 and WP_023788340.1 and WP_023788341.1 and WP_023788342.1

55. ICITt kt (ICITt_kt)
   H+ [periplasm] + Isocitrate [periplasm] <=> H+ [cytosol] + Isocitrate [cytosol]

56. L-isoleucine transport via ABC system (periplasm) (ILEabcpp)
   ATP [cytosol] + H2O [cytosol] + L-Isoleucine [periplasm] => ADP [cytosol] + H+ [cytosol] + L-Isoleucine [cytosol] + Phosphate [cytosol]
   Genes: (WP_023788338.1 and WP_023788340.1 and WP_023788341.1 and WP_023788342.1) or (WP_023787662.1 and WP_023787663.1 and WP_023787667.1 and WP_041316491.1 and WP_051388549.1)

57. KDO(2)-lipid IV A transport via ABC system (periplasm) (K2L4Aabcpp)
   ATP [cytosol] + H2O [cytosol] + KDO(2)-lipid IV(A) [cytosol] => ADP [cytosol] + H+ [cytosol] + Phosphate [cytosol] + KDO(2)-lipid IV(A) [periplasm]
   Genes: WP_023787291.1 or WP_023787501.1

58. L-leucine transport via ABC system (periplasm) (LEUabcpp)
   ATP [cytosol] + H2O [cytosol] + L-Leucine [periplasm] => ADP [cytosol] + H+ [cytosol] + L-Leucine [cytosol] + Phosphate [cytosol]
   Genes: (WP_023788338.1 and WP_023788340.1 and WP_023788341.1 and WP_023788342.1) or (WP_023787662.1 and WP_023787663.1 and WP_023787667.1 and WP_041316491.1 and WP_051388549.1)

59. L-lactate reversible transport via proton symport (periplasm) (L_LACt2rpp)
   H+ [periplasm] + L-Lactate [periplasm] <=> H+ [cytosol] + L-Lactate [cytosol]
   Genes: WP_023786806.1

60. Methanol reversible transport via diffusion (periplasm) (MEOHtrpp)
   Methanol [periplasm] <=> Methanol [cytosol]
   Genes: none (spontaneous)

61. L-methionine transport via ABC system (periplasm) (METabcpp)
   ATP [cytosol] + H2O [cytosol] + L-Methionine [periplasm] => ADP [cytosol] + H+ [cytosol] + L-Methionine [cytosol] + Phosphate [cytosol]
   Genes: WP_023788338.1 and WP_023788340.1 and WP_023788341.1 and WP_023788342.1

62. Nitrate transport via ABC system (periplasm) (NO3abcpp), EC 3.6.3.26
   ATP [cytosol] + H2O [cytosol] + Nitrate [periplasm] => ADP [cytosol] + H+ [cytosol] + Nitrate [cytosol] + Phosphate [cytosol]
   Genes: WP_023785712.1 and WP_023785714.1 and WP_081717597.1

63. Oxaloacetate transport via proton symport 2 H  periplasm (OAAt2_2pp)
   2 H+ [periplasm] + Oxaloacetate [periplasm] => 2 H+ [cytosol] + Oxaloacetate [cytosol]

64. Oxalate:Formate antiporter (periplasm) (OXFOt4pp)
   Formate [cytosol] + Oxalate [periplasm] <=> Oxalate [cytosol] + Formate [periplasm]

65. Phosphatidate transport via ABC system (n-C12:0, periplasm) (PA120abcpp)
   ATP [cytosol] + H2O [cytosol] + 1,2-didodecanoyl-sn-glycerol 3-phosphate [cytosol] => ADP [cytosol] + H+ [cytosol] + Phosphate [cytosol] + 1,2-didodecanoyl-sn-glycerol 3-phosphate [periplasm]
   Genes: WP_023787291.1 or WP_023787501.1

66. Phosphatidate transport via ABC system (n-C14:0, periplasm) (PA140abcpp)
   ATP [cytosol] + H2O [cytosol] + 1,2-ditetradecanoyl-sn-glycerol 3-phosphate [cytosol] => ADP [cytosol] + H+ [cytosol] + Phosphate [cytosol] + 1,2-ditetradecanoyl-sn-glycerol 3-phosphate [periplasm]
   Genes: WP_023787291.1 or WP_023787501.1

67. Phosphatidate transport via ABC system (n-C14:1, periplasm) (PA141abcpp)
   ATP [cytosol] + H2O [cytosol] + 1,2-ditetradec-7-enoyl-sn-glycerol 3-phosphate [cytosol] => ADP [cytosol] + H+ [cytosol] + Phosphate [cytosol] + 1,2-ditetradec-7-enoyl-sn-glycerol 3-phosphate [periplasm]
   Genes: WP_023787291.1 or WP_023787501.1

68. Phosphatidate transport via ABC system (n-C16:0, periplasm) (PA160abcpp)
   ATP [cytosol] + H2O [cytosol] + 1,2-dihexadecanoyl-sn-glycerol 3-phosphate [cytosol] => ADP [cytosol] + H+ [cytosol] + Phosphate [cytosol] + 1,2-dihexadecanoyl-sn-glycerol 3-phosphate [periplasm]
   Genes: WP_023787291.1 or WP_023787501.1

69. Phosphatidate transport via ABC system (n-C16:1, periplasm) (PA161abcpp)
   ATP [cytosol] + H2O [cytosol] + 1,2-dihexadec-9-enoyl-sn-glycerol 3-phosphate [cytosol] => ADP [cytosol] + H+ [cytosol] + Phosphate [cytosol] + 1,2-dihexadec-9-enoyl-sn-glycerol 3-phosphate [periplasm]
   Genes: WP_023787291.1 or WP_023787501.1

70. Phosphatidate transport via ABC system (n-C18:0, periplasm) (PA180abcpp)
   ATP [cytosol] + H2O [cytosol] + 1,2-dioctadecanoyl-sn-glycerol 3-phosphate [cytosol] => ADP [cytosol] + H+ [cytosol] + Phosphate [cytosol] + 1,2-dioctadecanoyl-sn-glycerol 3-phosphate [periplasm]
   Genes: WP_023787291.1 or WP_023787501.1

71. Phosphatidate transport via ABC system (n-C18:1, periplasm) (PA181abcpp)
   ATP [cytosol] + H2O [cytosol] + 1,2-dioctadec-11-enoyl-sn-glycerol 3-phosphate [cytosol] => ADP [cytosol] + H+ [cytosol] + Phosphate [cytosol] + 1,2-dioctadec-11-enoyl-sn-glycerol 3-phosphate [periplasm]
   Genes: WP_023787291.1 or WP_023787501.1

72. Phenylacetic acid transport via sodium symport MSF (PACt3)
   Sodium [periplasm] + Phenylacetic acid [periplasm] <=> Sodium [cytosol] + Phenylacetic acid [cytosol]
   Genes: WP_023787259.1

73. Phosphatidylethanolamine transport via ABC system (n-C12:0, periplasm) (PE120abcpp)
   ATP [cytosol] + H2O [cytosol] + Phosphatidylethanolamine (didodecanoyl, n-C12:0) [cytosol] => ADP [cytosol] + H+ [cytosol] + Phosphate [cytosol] + Phosphatidylethanolamine (didodecanoyl, n-C12:0) [periplasm]
   Genes: WP_023787291.1 or WP_023787501.1 or WP_023788025.1

74. Phosphatidylethanolamine transport via ABC system (n-C14:0, periplasm) (PE140abcpp)
   ATP [cytosol] + H2O [cytosol] + Phosphatidylethanolamine (ditetradecanoyl, n-C14:0) [cytosol] => ADP [cytosol] + H+ [cytosol] + Phosphate [cytosol] + Phosphatidylethanolamine (ditetradecanoyl, n-C14:0) [periplasm]
   Genes: WP_023787291.1 or WP_023787501.1

75. Phosphatidylethanolamine transport via ABC system (n-C14:1, periplasm) (PE141abcpp)
   ATP [cytosol] + H2O [cytosol] + Phosphatidylethanolamine (ditetradec-7-enoyl, n-C14:1) [cytosol] => ADP [cytosol] + H+ [cytosol] + Phosphate [cytosol] + Phosphatidylethanolamine (ditetradec-7-enoyl, n-C14:1) [periplasm]
   Genes: WP_023787291.1 or WP_023787501.1

76. Phosphatidylethanolamine transport via ABC system (n-C16:0, periplasm) (PE160abcpp)
   ATP [cytosol] + H2O [cytosol] + Phosphatidylethanolamine (dihexadecanoyl, n-C16:0) [cytosol] => ADP [cytosol] + H+ [cytosol] + Phosphate [cytosol] + Phosphatidylethanolamine (dihexadecanoyl, n-C16:0) [periplasm]
   Genes: WP_023787291.1 or WP_023787501.1 or WP_023788025.1

77. Phosphatidylethanolamine transport via ABC system (n-C16:1, periplasm) (PE161abcpp)
   ATP [cytosol] + H2O [cytosol] + Phosphatidylethanolamine (dihexadec-9enoyl, n-C16:1) [cytosol] => ADP [cytosol] + H+ [cytosol] + Phosphate [cytosol] + Phosphatidylethanolamine (dihexadec-9enoyl, n-C16:1) [periplasm]
   Genes: WP_023787291.1 or WP_023787501.1 or WP_023788025.1

78. Phosphatidylethanolamine transport via ABC system (n-C18:0, periplasm) (PE180abcpp)
   ATP [cytosol] + H2O [cytosol] + Phosphatidylethanolamine (dioctadecanoyl, n-C18:0) [cytosol] => ADP [cytosol] + H+ [cytosol] + Phosphate [cytosol] + Phosphatidylethanolamine (dioctadecanoyl, n-C18:0) [periplasm]
   Genes: WP_023787291.1 or WP_023787501.1 or WP_023788025.1

79. Phosphatidylethanolamine transport via ABC system (n-C18:1, periplasm) (PE181abcpp)
   ATP [cytosol] + H2O [cytosol] + Phosphatidylethanolamine (dioctadec-11-enoyl, n-C18:1) [cytosol] => ADP [cytosol] + H+ [cytosol] + Phosphate [cytosol] + Phosphatidylethanolamine (dioctadec-11-enoyl, n-C18:1) [periplasm]
   Genes: WP_023787291.1 or WP_023787501.1 or WP_023788025.1

80. Phosphatidylglycerol transport via ABC system (n-C12:0, periplasm) (PG120abcpp)
   ATP [cytosol] + H2O [cytosol] + Phosphatidylglycerol (didodecanoyl, n-C12:0) [cytosol] => ADP [cytosol] + H+ [cytosol] + Phosphate [cytosol] + Phosphatidylglycerol (didodecanoyl, n-C12:0) [periplasm]
   Genes: WP_023787291.1 or WP_023787501.1

81. Phosphatidylglycerol transport via ABC system (n-C14:0, periplasm) (PG140abcpp)
   ATP [cytosol] + H2O [cytosol] + Phosphatidylglycerol (ditetradecanoyl, n-C14:0) [cytosol] => ADP [cytosol] + H+ [cytosol] + Phosphate [cytosol] + Phosphatidylglycerol (ditetradecanoyl, n-C14:0) [periplasm]
   Genes: WP_023787291.1 or WP_023787501.1

82. Phosphatidylglycerol transport via ABC system (n-C14:1, periplasm) (PG141abcpp)
   ATP [cytosol] + H2O [cytosol] + Phosphatidylglycerol (ditetradec-7-enoyl, n-C14:1) [cytosol] => ADP [cytosol] + H+ [cytosol] + Phosphate [cytosol] + Phosphatidylglycerol (ditetradec-7-enoyl, n-C14:1) [periplasm]
   Genes: WP_023787291.1 or WP_023787501.1

83. Phosphatidylglycerol transport via ABC system (n-C16:0, periplasm) (PG160abcpp)
   ATP [cytosol] + H2O [cytosol] + Phosphatidylglycerol (dihexadecanoyl, n-C16:0) [cytosol] => ADP [cytosol] + H+ [cytosol] + Phosphate [cytosol] + Phosphatidylglycerol (dihexadecanoyl, n-C16:0) [periplasm]
   Genes: WP_023787291.1 or WP_023787501.1

84. Phosphatidylglycerol transport via ABC system (n-C16:1, periplasm) (PG161abcpp)
   ATP [cytosol] + H2O [cytosol] + Phosphatidylglycerol (dihexadec-9-enoyl, n-C16:1) [cytosol] => ADP [cytosol] + H+ [cytosol] + Phosphate [cytosol] + Phosphatidylglycerol (dihexadec-9-enoyl, n-C16:1) [periplasm]
   Genes: WP_023787291.1 or WP_023787501.1

85. Phosphatidylglycerol transport via ABC system (n-C18:0, periplasm) (PG180abcpp)
   ATP [cytosol] + H2O [cytosol] + Phosphatidylglycerol (dioctadecanoyl, n-C18:0) [cytosol] => ADP [cytosol] + H+ [cytosol] + Phosphate [cytosol] + Phosphatidylglycerol (dioctadecanoyl, n-C18:0) [periplasm]
   Genes: WP_023787291.1 or WP_023787501.1

86. Phosphatidylglycerol transport via ABC system (n-C18:1, periplasm) (PG181abcpp)
   ATP [cytosol] + H2O [cytosol] + Phosphatidylglycerol (dioctadec-11-enoyl, n-C18:1) [cytosol] => ADP [cytosol] + H+ [cytosol] + Phosphate [cytosol] + Phosphatidylglycerol (dioctadec-11-enoyl, n-C18:1) [periplasm]
   Genes: WP_023787291.1 or WP_023787501.1

87. Phosphatidylglycerophosphate transport via ABC system (n-C12:0, periplasm) (PGP120abcpp)
   ATP [cytosol] + H2O [cytosol] + Phosphatidylglycerophosphate (didodecanoyl, n-C12:0) [cytosol] => ADP [cytosol] + H+ [cytosol] + Phosphate [cytosol] + Phosphatidylglycerophosphate (didodecanoyl, n-C12:0) [periplasm]
   Genes: WP_023787291.1 or WP_023787501.1 or WP_023788025.1

88. Phosphatidylglycerophosphate transport via ABC system (n-C14:0, periplasm) (PGP140abcpp)
   ATP [cytosol] + H2O [cytosol] + Phosphatidylglycerophosphate (ditetradecanoyl, n-C14:0) [cytosol] => ADP [cytosol] + H+ [cytosol] + Phosphate [cytosol] + Phosphatidylglycerophosphate (ditetradecanoyl, n-C14:0) [periplasm]
   Genes: WP_023787291.1 or WP_023787501.1

89. Phosphatidylglycerophosphate transport via ABC system (n-C14:1, periplasm) (PGP141abcpp)
   ATP [cytosol] + H2O [cytosol] + Phosphatidylglycerophosphate (ditetradec-7-enoyl, n-C14:1) [cytosol] => ADP [cytosol] + H+ [cytosol] + Phosphate [cytosol] + Phosphatidylglycerophosphate (ditetradec-7-enoyl, n-C14:1) [periplasm]
   Genes: WP_023787291.1 or WP_023787501.1

90. Phosphatidylglycerophosphate transport via ABC system (n-C16:0, periplasm) (PGP160abcpp)
   ATP [cytosol] + H2O [cytosol] + Phosphatidylglycerophosphate (dihexadecanoyl, n-C16:0) [cytosol] => ADP [cytosol] + H+ [cytosol] + Phosphate [cytosol] + Phosphatidylglycerophosphate (dihexadecanoyl, n-C16:0) [periplasm]
   Genes: WP_023787291.1 or WP_023787501.1 or WP_023788025.1

91. Phosphatidylglycerophosphate transport via ABC system (n-C16:1, periplasm) (PGP161abcpp)
   ATP [cytosol] + H2O [cytosol] + Phosphatidylglycerophosphate (dihexadec-9-enoyl, n-C16:1) [cytosol] => ADP [cytosol] + H+ [cytosol] + Phosphate [cytosol] + Phosphatidylglycerophosphate (dihexadec-9-enoyl, n-C16:1) [periplasm]
   Genes: WP_023787291.1 or WP_023787501.1 or WP_023788025.1

92. Phosphatidylglycerophosphate transport via ABC system (n-C18:0, periplasm) (PGP180abcpp)
   ATP [cytosol] + H2O [cytosol] + Phosphatidylglycerophosphate (dioctadecanoyl, n-C18:0) [cytosol] => ADP [cytosol] + H+ [cytosol] + Phosphate [cytosol] + Phosphatidylglycerophosphate (dioctadecanoyl, n-C18:0) [periplasm]
   Genes: WP_023787291.1 or WP_023787501.1 or WP_023788025.1

93. Phosphatidylglycerophosphate transport via ABC system (n-C18:1, periplasm) (PGP181abcpp)
   ATP [cytosol] + H2O [cytosol] + Phosphatidylglycerophosphate (dioctadec-11-enoyl, n-C18:1) [cytosol] => ADP [cytosol] + H+ [cytosol] + Phosphate [cytosol] + Phosphatidylglycerophosphate (dioctadec-11-enoyl, n-C18:1) [periplasm]
   Genes: WP_023787291.1 or WP_023787501.1 or WP_023788025.1

94. Inorganic diphosphatase (one proton translocation) (periplasm) (PPA_1pp), EC 3.6.1.1
   H2O [cytosol] + Diphosphate [cytosol] => 2 Phosphate [cytosol] + H+ [periplasm]
   Genes: WP_023788680.1

95. H+/Propionate symporter (periplasm) (PPAt2pp)
   H+ [periplasm] + Propionate (n-C3:0) [periplasm] => H+ [cytosol] + Propionate (n-C3:0) [cytosol]
   Genes: WP_023788458.1

96. Na+/Propionate symporter (periplasm) (PPAt4pp)
   Sodium [periplasm] + Propionate (n-C3:0) [periplasm] => Sodium [cytosol] + Propionate (n-C3:0) [cytosol]
   Genes: WP_023788458.1

97. 3-phenylpropionate transport via proton symport, reversible (periplasm) (PPPNt2rpp)
   H+ [periplasm] + Phenylpropanoate [periplasm] <=> H+ [cytosol] + Phenylpropanoate [cytosol]
   Genes: WP_081717706.1

98. L-proline transport via ABC system (periplasm) (PROabcpp)
   ATP [cytosol] + H2O [cytosol] + L-Proline [periplasm] => ADP [cytosol] + H+ [cytosol] + Phosphate [cytosol] + L-Proline [cytosol]
   Genes: WP_023788338.1 and WP_023788340.1 and WP_023788341.1 and WP_023788342.1

99. L-Prolinylglycine (Pro-Gly) transport via ABC system (periplasm) (PROGLYabcpp)
   ATP [cytosol] + H2O [cytosol] + L-Prolinylglycine [periplasm] => ADP [cytosol] + H+ [cytosol] + Phosphate [cytosol] + L-Prolinylglycine [cytosol]

100. Putrescine transport via ABC system (periplasm) (PTRCabcpp), EC 3.6.3.31
   ATP [cytosol] + H2O [cytosol] + Putrescine [periplasm] => ADP [cytosol] + H+ [cytosol] + Phosphate [cytosol] + Putrescine [cytosol]
   Genes: (WP_023787443.1 and WP_023787447.1 and WP_023787448.1 and WP_023787449.1) or (WP_023787446.1 and WP_023787447.1 and WP_023787448.1 and WP_023787449.1)

101. Pyruvate transport via sodium symport (PYRt4pp)
   Sodium [periplasm] + Pyruvate [periplasm] => Sodium [cytosol] + Pyruvate [cytosol]
   Genes: WP_023788458.1

102. Sulfite transport via ABC system (periplasm) (SO3abcpp)
   ATP [cytosol] + H2O [cytosol] + Sulfite [periplasm] => ADP [cytosol] + H+ [cytosol] + Phosphate [cytosol] + Sulfite [cytosol]
   Genes: WP_023788594.1 and WP_023788595.1 and WP_023788596.1 and WP_023788600.1

103. Spermidine transport out via proton antiport (periplasm) (SPMDt3pp)
   Spermidine [cytosol] + H+ [periplasm] => H+ [cytosol] + Spermidine [periplasm]
   Genes: WP_023787373.1

104. D Tartrate facilitated transport periplasm (TARTRDtpp)
   D-tartrate [periplasm] <=> D-tartrate [cytosol]

105. Taurine transport via ABC system (periplasm) (TAURabcpp), EC 3.6.3.36
   ATP [cytosol] + H2O [cytosol] + Taurine [periplasm] => ADP [cytosol] + H+ [cytosol] + Phosphate [cytosol] + Taurine [cytosol]

106. UHBZ1t LPAREN pp RPAREN (UHBZ1t_pp)
   H+ [periplasm] + 4-Hydroxybenzoate [periplasm] <=> 4-Hydroxybenzoate [cytosol] + H+ [cytosol]

107. L-valine transport via ABC system (periplasm) (VALabcpp)
   ATP [cytosol] + H2O [cytosol] + L-Valine [periplasm] => ADP [cytosol] + H+ [cytosol] + Phosphate [cytosol] + L-Valine [cytosol]
   Genes: (WP_023788338.1 and WP_023788340.1 and WP_023788341.1 and WP_023788342.1) or (WP_023787662.1 and WP_023787663.1 and WP_023787667.1 and WP_041316491.1 and WP_051388549.1)

108. D-arabinose transport via proton symport (periplasm) (DARBt2rpp)
   H+ [periplasm] + D Arabinose [periplasm] => H+ [cytosol] + D Arabinose [cytosol]

109. D-arabinose transport via proton antiport (periplasm) (DARBt3ipp)
   H+ [periplasm] + D Arabinose [cytosol] => H+ [cytosol] + D Arabinose [periplasm]

Genes: WP_081717820.1, WP_023788458.1, WP_023787259.1, WP_023788338.1, WP_023788340.1, WP_023788341.1, WP_023788342.1, WP_023788594.1, WP_023788595.1, WP_023788596.1, WP_023788600.1, WP_023787483.1, WP_023786806.1, WP_023785731.1, WP_023787008.1, WP_023788334.1, WP_023787662.1, WP_023787663.1, WP_023787667.1, WP_041316491.1, WP_051388549.1, WP_023787291.1, WP_023787501.1, WP_023785712.1, WP_023785714.1, WP_081717597.1, WP_023788025.1, WP_023788680.1, WP_081717706.1, WP_023787443.1, WP_023787447.1, WP_023787448.1, WP_023787449.1, WP_023787446.1, WP_023787373.1